FAD biosynthesis in Paenisporosarcina antarctica

Class: Cofactor biosynthesis. Proteins placed by automatic annotation (unreviewed entries).

Sub-pathway: FAD from FMN
Step 1 of 1: FAD synthase (EC 2.7.7.2); riboflavin kinase (EC 2.7.1.26). Genes: ribF (E2636_10020, A0A4P6ZZB2)
  FMN + ATP + H(+) = FAD + diphosphate [RHEA:17237]
  riboflavin + ATP = FMN + ADP + H(+) [RHEA:14357]
